Glutathione metabolism in Sphenodon punctatus

Class: Sulfur metabolism. Proteins placed by automatic annotation (unreviewed entries).

Member: gamma-glutamyltransferase (EC 2.3.2.2); glutathione gamma-glutamate hydrolase (EC 3.4.19.13). Genes: ENSSPUG00000013977.1 (A0A8D0HE13)
  an N-terminal (5-L-glutamyl)-[peptide] + an alpha-amino acid = 5-L-glutamyl amino acid + an N-terminal L-alpha-aminoacyl-[peptide] [RHEA:23904]
  glutathione + H2O = L-cysteinylglycine + L-glutamate [RHEA:28807]
  an S-substituted glutathione + H2O = an S-substituted L-cysteinylglycine + L-glutamate [RHEA:59468]
Member: glutathione gamma-glutamate hydrolase (EC 3.4.19.13); gamma-glutamyltransferase (EC 2.3.2.2). Genes: ENSSPUG00000008256.1 (A0A8D0L5S3)
  glutathione + H2O = L-cysteinylglycine + L-glutamate [RHEA:28807]
  an N-terminal (5-L-glutamyl)-[peptide] + an alpha-amino acid = 5-L-glutamyl amino acid + an N-terminal L-alpha-aminoacyl-[peptide] [RHEA:23904]
  an S-substituted glutathione + H2O = an S-substituted L-cysteinylglycine + L-glutamate [RHEA:59468]
Member: glutathione gamma-glutamate hydrolase (EC 3.4.19.13); gamma-glutamyltransferase (EC 2.3.2.2). Genes: ENSSPUG00000013977.1 (A0A8D0HF31)
  an S-substituted glutathione + H2O = an S-substituted L-cysteinylglycine + L-glutamate [RHEA:59468]
  an N-terminal (5-L-glutamyl)-[peptide] + an alpha-amino acid = 5-L-glutamyl amino acid + an N-terminal L-alpha-aminoacyl-[peptide] [RHEA:23904]
  glutathione + H2O = L-cysteinylglycine + L-glutamate [RHEA:28807]
Member: glutathione gamma-glutamate hydrolase (EC 3.4.19.13); gamma-glutamyltransferase (EC 2.3.2.2). Genes: ENSSPUG00000008256.1 (A0A8D0GR86)
  an S-substituted glutathione + H2O = an S-substituted L-cysteinylglycine + L-glutamate [RHEA:59468]
  glutathione + H2O = L-cysteinylglycine + L-glutamate [RHEA:28807]
  an N-terminal (5-L-glutamyl)-[peptide] + an alpha-amino acid = 5-L-glutamyl amino acid + an N-terminal L-alpha-aminoacyl-[peptide] [RHEA:23904]
